Pathway: Mycolic acid biosynthesis - Dickeya lacustris
KEGG pathway dlc00074
Organism: Dickeya lacustris (Prokaryotes > Bacteria > Enterobacteria > Dickeya)
Projected from a reference pathway through KEGG orthologs, so not all of it need apply to this organism.
Class: Metabolism > Lipid metabolism

Mycolic acids are alpha-alkyl, beta-hydroxy long-chain fatty acids, which are essential components of the cell walls of mycobacteria and related bacteria such as Nocardia and Rhodococcus. The structures of mycolic acids are composed of a meromycolic chain and an alpha-branch. Functional groups and carbon chain lengths vary depending on the genus, species and strain levels of bacteria. Corynebacteria also synthesize mycolic acids, called corynomycolic acids, which are shorter and less modified than mycobacterial mycolic acids. In mycobacteria, the biosynthetic pathway starts with de novo synthesis and elongation of fatty acids by FAS I and FAS II, respectively. FAS II products undergo further elongation, desaturation and modification to produce meromycolic acids, while carboxylation of very-long-chain acyl-CoA further elongated by FAS I yields carboxyacyl-CoA (alpha-branch). Mycolic beta-ketoester formed by condensation of the activated meromycolic chain and the carboxylated acyl chain, upon reduction, leads to the mature mycolate, TMM (trehalose monomycolate). Mycolyltransferase (Ag85) then catalyzes the transfer of a mycolate from TMM to the cell wall arabinogalactan and to other TMMs to form mAGP and TDM (trehalose dimycolate), respectively.

Reactions
Malonyl-CoA + Acyl-carrier protein => Malonyl-[acyl-carrier protein]. Malonyl-CoA + Acyl-carrier protein <=> CoA + Malonyl-[acyl-carrier protein] (R01626, EC 2.3.1.39). Catalysed by [acyl-carrier-protein] S-malonyltransferase: fabD (O1Q98_04330).
Apo-[acyl-carrier protein] => Acyl-carrier protein. CoA + Apo-[acyl-carrier protein] <=> Adenosine 3',5'-bisphosphate + Acyl-carrier protein (R01625, EC 2.7.8.7). Catalysed by enterobactin synthetase component D / holo-[acyl-carrier protein] synthase: O1Q98_09030.

Other genes on the map
/: holo-[acyl-carrier protein] synthase [EC:6.3.2.14 2.7.8.7]
acpP (O1Q98_04320): acyl carrier protein [K02078]

Compounds on the reference map, across all species
Acetyl-CoA; D-Glucose; Malonyl-CoA; Acyl-carrier protein; alpha,alpha-Trehalose; Malonyl-[acyl-carrier protein]; Long-chain acyl-CoA; Apo-[acyl-carrier protein]; Long-chain acyl-[acyl-carrier protein]; Very-long-chain acyl-CoA; Glucose monomycolate; Very-long-chain alpha-carboxyacyl-CoA; Long-chain 3-oxoacyl-[acyl-carrier protein]; Long-chain (3R)-3-hydroxyacyl-[acyl-carrier protein]; Long-chain trans-2-enoyl-[acyl-carrier protein]; Very-long-chain acyl-[acyl-carrier protein]; Very-long-chain 3-oxoacyl-[acyl-carrier protein]; Very-long-chain (3R)-3-hydroxyacyl-[acyl-carrier protein]; Very-long-chain trans-2-enoyl-[acyl-carrier protein]; Ultra-long-chain mono-unsaturated acyl-[acyl-carrier protein]; Ultra-long-chain mono-unsaturated 3-oxo-fatty acyl-[acyl-carrier protein]; Ultra-long-chain mono-unsaturated (3R)-3-hydroxyacyl-[acyl-carrier protein]; Ultra-long-chain mono-unsaturated trans-2-enoyl-[acyl-carrier protein]; Ultra-long-chain di-unsaturated acyl-[acyl-carrier protein]; Ultra-long-chain di-unsaturated 3-oxo-fatty acyl-[acyl-carrier protein]; Ultra-long-chain di-unsaturated (3R)-3-hydroxyacyl-[acyl-carrier protein]; Ultra-long-chain di-unsaturated trans-2-enoyl-[acyl-carrier protein]; Meromycolic acid; Meromycoloyl-[acp Pks13]; Trehalose mycolic-beta-ketoester; Trehalose monomycolate; Trehalose dimycolate; Mycolic acid; mAGP

Related pathways
Fatty acid biosynthesis; Starch and sucrose metabolism
